Organism: Homo sapiens
Evidence: text mining, prediction, high-throughput screens or automatic expansion of pathway diagrams; not curated as such by hand

Text-mined or predicted regulation:
- Transcription factors without a cited paper, each regulates transcription of [this gene product]: CTCF [ENCODE-proximal, HOCOMOCO, JASPAR, PAZAR, DoRothEA confidence C]; E2F4, EGR1, ETS1, FOXP1, HNF4A, MITF, SPI1, TFAP2C [PAZAR, DoRothEA confidence D]; ESR2, KLF1, SP2, TCF7, THAP1, ZBTB11, ZNF639 [ReMap, DoRothEA confidence D]; PAX5 [ENCODE-proximal]

Target: AAAS
Identifier: Q9NRG9
Protein name: Aladin